Organism: Marchantia polymorpha
Source: MapMan bin assignment (PLAZA 5.0)

Component VPS22 (1):
Mapoly0007s0150

Component VPS25 (1):
Mapoly0004s0185

Component VPS36 (1):
Mapoly0072s0023

MapMan bin: Vesicle trafficking > endocytic trafficking > ESCRT-mediated sorting > ESCRT-II complex
Identifier: 22.4.1.2
Parent bin: Vesicle trafficking > endocytic trafficking > ESCRT-mediated sorting
Child terms with annotated genes: Vesicle trafficking > endocytic trafficking > ESCRT-mediated sorting > ESCRT-II complex > component VPS22 (1); Vesicle trafficking > endocytic trafficking > ESCRT-mediated sorting > ESCRT-II complex > component VPS25 (1); Vesicle trafficking > endocytic trafficking > ESCRT-mediated sorting > ESCRT-II complex > component VPS36 (1)
